# Steroid hormone biosynthesis - Equus asinus (ass) (part 2 of 2)
KEGG pathway eai00140
Organism: Equus asinus (ass) (Eukaryotes > Animals > Mammals > Perissodactyla)
Genes are placed on KEGG's reference pathway by orthology. The organism may not use every step.

Further reactions
Progesterone => 5alpha-Pregnane-3,20-dione. 5alpha-Pregnane-3,20-dione + NADP+ <=> Progesterone + NADPH + H+ (R02208, EC 1.3.1.22). Catalysed by 3-oxo-5-alpha-steroid 4-dehydrogenase 1: SRD5A1; 3-oxo-5-alpha-steroid 4-dehydrogenase 2: SRD5A2; 3-oxo-5-alpha-steroid 4-dehydrogenase 3 / polyprenol reductase: SRD5A3.
5alpha-Pregnane-3,20-dione => Allopregnanolone. 5alpha-Pregnane-3,20-dione + NADPH + H+ <=> Allopregnanolone + NADP+ (R08957, EC 1.1.1.213). Catalysed by aldo-keto reductase family 1 member C3: 106827241, 106824650, 106846832, 106846833, 106846834, 106827468, 123281999.
Allopregnanolone => 5alpha-Pregnane-3alpha,20alpha-diol. 5alpha-Pregnane-3alpha,20alpha-diol + NADP+ <=> Allopregnanolone + NADPH + H+ (R08959, EC 1.1.1.149). Catalysed by 20alpha/3alpha-hydroxysteroid dehydrogenase / dihydrodiol dehydrogenase: LOC106827244.
Allopregnanolone => 5alpha-Pregnane-3alpha,17alpha-diol-20-one. Allopregnanolone + [Reduced NADPH---hemoprotein reductase] + Oxygen <=> 5alpha-Pregnane-3alpha,17alpha-diol-20-one + [Oxidized NADPH---hemoprotein reductase] + H2O (R13213, EC 1.14.14.19). Catalysed by steroid 17alpha-monooxygenase / 17alpha-hydroxyprogesterone deacetylase: CYP17A1.
5alpha-Pregnane-3,20-dione => 5alpha-Pregnan-20alpha-ol-3-one. 5alpha-Pregnan-20alpha-ol-3-one + NADP+ <=> 5alpha-Pregnane-3,20-dione + NADPH + H+ (R08958, EC 1.1.1.149). Catalysed by 20alpha/3alpha-hydroxysteroid dehydrogenase / dihydrodiol dehydrogenase: LOC106827244.
5alpha-Pregnan-20alpha-ol-3-one => 5alpha-Pregnane-3alpha,20alpha-diol. 5alpha-Pregnan-20alpha-ol-3-one + NADPH + H+ <=> 5alpha-Pregnane-3alpha,20alpha-diol + NADP+ (R08960, EC 1.1.1.213). Catalysed by aldo-keto reductase family 1 member C3: 106827241, 106824650, 106846832, 106846833, 106846834, 106827468, 123281999.
5alpha-Pregnane-3,20-dione => 5alpha-Pregnan-17alpha-ol-3,20-dione. 5alpha-Pregnane-3,20-dione + [Reduced NADPH---hemoprotein reductase] + Oxygen <=> 5alpha-Pregnan-17alpha-ol-3,20-dione + [Oxidized NADPH---hemoprotein reductase] + H2O (R13212, EC 1.14.14.19). Catalysed by steroid 17alpha-monooxygenase / 17alpha-hydroxyprogesterone deacetylase: CYP17A1.
Progesterone => 20alpha-Hydroxy-4-pregnen-3-one. 20alpha-Hydroxy-4-pregnen-3-one + NADP+ <=> Progesterone + NADPH + H+ (R02209, EC 1.1.1.149). Catalysed by 20alpha/3alpha-hydroxysteroid dehydrogenase / dihydrodiol dehydrogenase: LOC106827244.
Progesterone <=> 5beta-Pregnane-3,20-dione. 5beta-Pregnane-3,20-dione + Acceptor <=> Progesterone + Reduced acceptor (R02215, EC 1.3.99.6). Catalysed by 3-oxo-5-beta-steroid 4-dehydrogenase: AKR1D1.
5beta-Pregnane-3,20-dione => Pregnanolone. Pregnanolone + NAD+ <=> 5beta-Pregnane-3,20-dione + NADH + H+ (R04845, EC 1.1.1.50). Catalysed by 3alpha-hydroxysteroid 3-dehydrogenase / chlordecone reductase: 106827243.
5beta-Pregnane-3,20-dione => Pregnanolone. Pregnanolone + NADP+ <=> 5beta-Pregnane-3,20-dione + NADPH + H+ (R04846, EC 1.1.1.50). Catalysed by 3alpha-hydroxysteroid 3-dehydrogenase / chlordecone reductase: 106827243.
Progesterone => 11beta-Hydroxyprogesterone. Progesterone + 2 Reduced ferredoxin + Oxygen + 2 H+ <=> 11beta-Hydroxyprogesterone + 2 Oxidized ferredoxin + H2O (R02218, EC 1.14.15.4). Catalysed by steroid 11beta-monooxygenase: 106827552, 123275604.
11beta-Hydroxyprogesterone => Corticosterone. 11beta-Hydroxyprogesterone + [Reduced NADPH---hemoprotein reductase] + Oxygen <=> Corticosterone + [Oxidized NADPH---hemoprotein reductase] + H2O (R03849, EC 1.14.14.16). Catalysed by steroid 21-monooxygenase: CYP21A2.
Corticosterone => 11-Dehydrocorticosterone. Corticosterone + NAD+ <=> 11-Dehydrocorticosterone + NADH + H+ (R03847, EC 1.1.1.-). Catalysed by corticosteroid 11-beta-dehydrogenase isozyme 2: HSD11B2.
21-Hydroxy-5beta-pregnane-3,11,20-trione => 3alpha,21-Dihydroxy-5beta-pregnane-11,20-dione. 3alpha,21-Dihydroxy-5beta-pregnane-11,20-dione + NAD+ <=> 21-Hydroxy-5beta-pregnane-3,11,20-trione + NADH + H+ (R04842, EC 1.1.1.50). Catalysed by 3alpha-hydroxysteroid 3-dehydrogenase / chlordecone reductase: 106827243.
21-Hydroxy-5beta-pregnane-3,11,20-trione => 3alpha,21-Dihydroxy-5beta-pregnane-11,20-dione. 3alpha,21-Dihydroxy-5beta-pregnane-11,20-dione + NADP+ <=> 21-Hydroxy-5beta-pregnane-3,11,20-trione + NADPH + H+ (R04843, EC 1.1.1.50). Catalysed by 3alpha-hydroxysteroid 3-dehydrogenase / chlordecone reductase: 106827243.
Corticosterone => 11-Dehydrocorticosterone. Corticosterone + NADP+ <=> 11-Dehydrocorticosterone + NADPH + H+ (R03848, EC 1.1.1.146). Catalysed by corticosteroid 11-beta-dehydrogenase isozyme 1: HSD11B1, HSD11B1L.
11beta-Hydroxyprogesterone => 21-Deoxycortisol. 21-Deoxycortisol + [Oxidized NADPH---hemoprotein reductase] + H2O <=> 11beta-Hydroxyprogesterone + [Reduced NADPH---hemoprotein reductase] + Oxygen (R04852, EC 1.14.14.19). Catalysed by steroid 17alpha-monooxygenase / 17alpha-hydroxyprogesterone deacetylase: CYP17A1.
Progesterone => 5beta-Pregnane-3,20-dione. Progesterone + NADPH + H+ <=> 5beta-Pregnane-3,20-dione + NADP+ (R02219, EC 1.3.1.3). Catalysed by 3-oxo-5-beta-steroid 4-dehydrogenase: AKR1D1.
Dehydroepiandrosterone => Dehydroepiandrosterone sulfate. 3'-Phosphoadenylyl sulfate + Dehydroepiandrosterone <=> Adenosine 3',5'-bisphosphate + Dehydroepiandrosterone sulfate (R03405, EC 2.8.2.2). Catalysed by alcohol sulfotransferase: SULT2B1.
Dehydroepiandrosterone sulfate => Dehydroepiandrosterone. Dehydroepiandrosterone sulfate + H2O <=> Dehydroepiandrosterone + Sulfate (R03404, EC 3.1.6.2). Catalysed by steryl-sulfatase: STS.
Dehydroepiandrosterone => Androstenediol. Androstenediol + NAD+ <=> Dehydroepiandrosterone + NADH + H+ (R03406, EC 1.1.1.51). Catalysed by aldo-keto reductase family 1 member C3: 106827241, 106824650, 106846832, 106846833, 106846834, 106827468, 123281999.
Androstenediol => Testosterone. Testosterone + H+ + NADH <=> Androstenediol + NAD+ (R02499, EC 1.1.1.145, 5.3.3.1). Catalysed by 3beta-hydroxy-Delta5-steroid dehydrogenase / steroid Delta-isomerase: HSD3B2.
Testosterone => 5beta-Dihydrotestosterone. 5beta-Dihydrotestosterone + NADP+ <=> Testosterone + NADPH + H+ (R02498, EC 1.3.1.3). Catalysed by 3-oxo-5-beta-steroid 4-dehydrogenase: AKR1D1.
Testosterone => 19-Hydroxytestosterone. Testosterone + [Reduced NADPH---hemoprotein reductase] + Oxygen <=> 19-Hydroxytestosterone + [Oxidized NADPH---hemoprotein reductase] + H2O (R02501, EC 1.14.14.14). Catalysed by aromatase: CYP19A1.
19-Hydroxytestosterone => 19-Oxotestosterone. 19-Hydroxytestosterone + [Reduced NADPH---hemoprotein reductase] + Oxygen <=> 19-Oxotestosterone + [Oxidized NADPH---hemoprotein reductase] + 2 H2O (R04761, EC 1.14.14.14). Catalysed by aromatase: CYP19A1.
19-Oxotestosterone => Estradiol-17beta. 19-Oxotestosterone + Oxygen + [Reduced NADPH---hemoprotein reductase] <=> Estradiol-17beta + Formate + [Oxidized NADPH---hemoprotein reductase] + H2O (R03087, EC 1.14.14.14). Catalysed by aromatase: CYP19A1.
Estradiol-17beta <=> Estrone. Estradiol-17beta + NAD+ <=> Estrone + NADH + H+ (R02352, EC 1.1.1.51, 1.1.1.62). Catalysed by 17beta-estradiol 17-dehydrogenase: HSD17B1; aldo-keto reductase family 1 member C3: 106827241, 106824650, 106846832, 106846833, 106846834, 106827468, 123281999; 17beta-estradiol 17-dehydrogenase / very-long-chain 3-oxoacyl-CoA reductase: HSD17B12, 106848436; 17beta-estradiol 17-dehydrogenase / 3alpha(17beta)-hydroxysteroid dehydrogenase (NAD+): HSD17B2; 17beta-estradiol 17-dehydrogenase / all-trans-retinol dehydrogenase (NAD+) / 3alpha(17beta)-hydroxysteroid dehydrogenase (NAD+): HSD17B6; 17beta-estradiol 17-dehydrogenase / 3alpha(17beta)-hydroxysteroid dehydrogenase (NAD+) / 3-oxoacyl-[acyl-carrier protein] reductase alpha subunit: HSD17B8; 17beta-estradiol 17-dehydrogenase / 3beta-hydroxysteroid 3-dehydrogenase: HSD17B7.
Estrone => 2-Hydroxyestrone. Estrone + H+ + Oxygen + NADH <=> 2-Hydroxyestrone + NAD+ + H2O (R02354, EC 1.14.14.1). Catalysed by cytochrome P450 family 1 subfamily A1: CYP1A1 (106831264).
2-Hydroxyestrone => 2-Methoxyestrone. 2-Hydroxyestrone + S-Adenosyl-L-methionine <=> 2-Methoxyestrone + S-Adenosyl-L-homocysteine (R04762, EC 2.1.1.6). Catalysed by catechol O-methyltransferase: 106822108, 106831650, COMT (123275677).
2-Methoxyestrone => 2-Methoxyestrone 3-glucuronide. 2-Methoxyestrone + UDP-glucuronate <=> 2-Methoxyestrone 3-glucuronide + UDP (R04353, EC 2.4.1.17). Catalysed by glucuronosyltransferase: 106840157, 106840158, 106840160, 106826094, 106826096, 106826098, 106838827, 106843227, 106843230, 106843231, 106844857, 106844762, 106844855.
Estrone => 2-Hydroxyestrone. Estrone + H+ + Oxygen + NADPH <=> 2-Hydroxyestrone + NADP+ + H2O (R02355, EC 1.14.14.1). Catalysed by cytochrome P450 family 1 subfamily A1: CYP1A1.
Estrone => 16alpha-Hydroxyestrone. Estrone + H+ + Oxygen + NADPH <=> 16alpha-Hydroxyestrone + NADP+ + H2O (R02356, EC 1.14.14.1). Catalysed by cytochrome P450 family 3 subfamily A: 106825167, 106825164, 106832276, 106832277, 106832275.
Estrone => Estrone glucuronide. Estrone + UDP-glucuronate <=> Estrone glucuronide + UDP (R02358, EC 2.4.1.17). Catalysed by glucuronosyltransferase: 106840157, 106840158, 106840160, 106826094, 106826096, 106826098, 106838827, 106843227, 106843230, 106843231, 106844857, 106844762, 106844855.
Estradiol-17beta <=> Estrone. Estradiol-17beta + NADP+ <=> Estrone + NADPH + H+ (R02353, EC 1.1.1.51, 1.1.1.62). Catalysed by 17beta-estradiol 17-dehydrogenase: HSD17B1; aldo-keto reductase family 1 member C3: 106827241, 106824650, 106846832, 106846833, 106846834, 106827468, 123281999; 17beta-estradiol 17-dehydrogenase / very-long-chain 3-oxoacyl-CoA reductase: HSD17B12, 106848436; 17beta-estradiol 17-dehydrogenase / 3alpha(17beta)-hydroxysteroid dehydrogenase (NAD+): HSD17B2; 17beta-estradiol 17-dehydrogenase / all-trans-retinol dehydrogenase (NAD+) / 3alpha(17beta)-hydroxysteroid dehydrogenase (NAD+): HSD17B6; 17beta-estradiol 17-dehydrogenase / 3alpha(17beta)-hydroxysteroid dehydrogenase (NAD+) / 3-oxoacyl-[acyl-carrier protein] reductase alpha subunit: HSD17B8; 17beta-estradiol 17-dehydrogenase / 3beta-hydroxysteroid 3-dehydrogenase: HSD17B7.
Estradiol-17beta => 2-Hydroxyestradiol. Estradiol-17beta + H+ + Oxygen + NADH <=> 2-Hydroxyestradiol + NAD+ + H2O (R03088, EC 1.14.14.1). Catalysed by cytochrome P450 family 1 subfamily B1: CYP1B1 (106825888).
2-Hydroxyestradiol => 2-Methoxy-17beta-estradiol. 2-Hydroxyestradiol + S-Adenosyl-L-methionine <=> 2-Methoxy-17beta-estradiol + S-Adenosyl-L-homocysteine (R04764, EC 2.1.1.6). Catalysed by catechol O-methyltransferase: 106822108, 106831650, COMT.
2-Methoxy-17beta-estradiol => 2-Methoxy-estradiol-17beta 3-glucuronide. 2-Methoxy-17beta-estradiol + UDP-glucuronate <=> 2-Methoxy-estradiol-17beta 3-glucuronide + UDP (R04354, EC 2.4.1.17). Catalysed by glucuronosyltransferase: 106840157, 106840158, 106840160, 106826094, 106826096, 106826098, 106838827, 106843227, 106843230, 106843231, 106844857, 106844762, 106844855.
Estradiol-17beta => Estriol. Estradiol-17beta + H+ + Oxygen + NADPH <=> Estriol + NADP+ + H2O (R03089, EC 1.14.14.1). Catalysed by cytochrome P450 family 1 subfamily A1: CYP1A1.
Estriol <=> 16alpha-Hydroxyestrone. Estriol + NAD+ <=> 16alpha-Hydroxyestrone + NADH + H+ (R04681, EC 1.1.1.62). Catalysed by 17beta-estradiol 17-dehydrogenase: HSD17B1; 17beta-estradiol 17-dehydrogenase / very-long-chain 3-oxoacyl-CoA reductase: HSD17B12, 106848436; 17beta-estradiol 17-dehydrogenase / 3alpha(17beta)-hydroxysteroid dehydrogenase (NAD+): HSD17B2; 17beta-estradiol 17-dehydrogenase / all-trans-retinol dehydrogenase (NAD+) / 3alpha(17beta)-hydroxysteroid dehydrogenase (NAD+): HSD17B6; 17beta-estradiol 17-dehydrogenase / 3alpha(17beta)-hydroxysteroid dehydrogenase (NAD+) / 3-oxoacyl-[acyl-carrier protein] reductase alpha subunit: HSD17B8; 17beta-estradiol 17-dehydrogenase / 3beta-hydroxysteroid 3-dehydrogenase: HSD17B7.
Estriol <=> 16alpha-Hydroxyestrone. Estriol + NADP+ <=> 16alpha-Hydroxyestrone + NADPH + H+ (R04682, EC 1.1.1.62). Catalysed by 17beta-estradiol 17-dehydrogenase: HSD17B1; 17beta-estradiol 17-dehydrogenase / very-long-chain 3-oxoacyl-CoA reductase: HSD17B12, 106848436; 17beta-estradiol 17-dehydrogenase / 3alpha(17beta)-hydroxysteroid dehydrogenase (NAD+): HSD17B2; 17beta-estradiol 17-dehydrogenase / all-trans-retinol dehydrogenase (NAD+) / 3alpha(17beta)-hydroxysteroid dehydrogenase (NAD+): HSD17B6; 17beta-estradiol 17-dehydrogenase / 3alpha(17beta)-hydroxysteroid dehydrogenase (NAD+) / 3-oxoacyl-[acyl-carrier protein] reductase alpha subunit: HSD17B8; 17beta-estradiol 17-dehydrogenase / 3beta-hydroxysteroid 3-dehydrogenase: HSD17B7.
Estriol => 16-Glucuronide-estriol. UDP-glucuronate + Estriol <=> UDP + 16-Glucuronide-estriol (R04683, EC 2.4.1.17). Catalysed by glucuronosyltransferase: 106840157, 106840158, 106840160, 106826094, 106826096, 106826098, 106838827, 106843227, 106843230, 106843231, 106844857, 106844762, 106844855.
Estradiol-17beta => 2-Hydroxyestradiol. Estradiol-17beta + H+ + Oxygen + NADPH <=> 2-Hydroxyestradiol + NADP+ + H2O (R03090, EC 1.14.14.1). Catalysed by cytochrome P450 family 1 subfamily B1: CYP1B1.
Estradiol-17beta => Estradiol-17beta 3-glucuronide. Estradiol-17beta + UDP-glucuronate <=> Estradiol-17beta 3-glucuronide + UDP (R03091, EC 2.4.1.17). Catalysed by glucuronosyltransferase: 106840157, 106840158, 106840160, 106826094, 106826096, 106826098, 106838827, 106843227, 106843230, 106843231, 106844857, 106844762, 106844855.
Testosterone => Testosterone glucuronide. Testosterone + UDP-glucuronate <=> Testosterone glucuronide + UDP (R02502, EC 2.4.1.17). Catalysed by glucuronosyltransferase: 106840157, 106840158, 106840160, 106826094, 106826096, 106826098, 106838827, 106843227, 106843230, 106843231, 106844857, 106844762, 106844855.
Dehydroepiandrosterone => Androstenediol. Androstenediol + NADP+ <=> Dehydroepiandrosterone + NADPH + H+ (R03407, EC 1.1.1.51). Catalysed by aldo-keto reductase family 1 member C3: 106827241, 106824650, 106846832, 106846833, 106846834, 106827468, 123281999.
Dehydroepiandrosterone <=> 16alpha-Hydroxydehydroepiandrosterone. Dehydroepiandrosterone + H+ + Oxygen + NADPH <=> 16alpha-Hydroxydehydroepiandrosterone + NADP+ + H2O (R03408, EC 1.14.14.1, 1.14.14.-). Catalysed by cytochrome P450 family 1 subfamily A1: CYP1A1; cytochrome P450 family 1 subfamily A2: CYP1A2 (106831265); cytochrome P450 family 2 subfamily B: 106843260, 106843311, 106843807, 123281262; cytochrome P450 family 2 subfamily C: 106842116, 106846703, 106846096, 106842115, 106828038, 106842117, 106842118, 106846082; cytochrome P450 family 2 subfamily D: 106848498, 106848497, 106848499, 106845102, 106848501, 106845104; cytochrome P450 family 2 subfamily E1: CYP2E1 (106841091); cytochrome P450 family 3 subfamily A: 106825167, 106825164, 106832276, 106832277, 106832275.
16alpha-Hydroxydehydroepiandrosterone => 16alpha-Hydroxyandrost-4-ene-3,17-dione. 16alpha-Hydroxyandrost-4-ene-3,17-dione + H+ + NADH <=> 16alpha-Hydroxydehydroepiandrosterone + NAD+ (R04678, EC 1.1.1.145, 5.3.3.1). Catalysed by 3beta-hydroxy-Delta5-steroid dehydrogenase / steroid Delta-isomerase: HSD3B2.
Dehydroepiandrosterone => 7alpha-Hydroxydehydroepiandrosterone. Dehydroepiandrosterone + Oxygen + [Reduced NADPH---hemoprotein reductase] <=> 7alpha-Hydroxydehydroepiandrosterone + [Oxidized NADPH---hemoprotein reductase] + H2O (R08961, EC 1.14.14.23). Catalysed by cholesterol 7alpha-monooxygenase: CYP7A1 (106841669).
Aldosterone => 11beta,21-Dihydroxy-3,20-oxo-5beta-pregnan-18-al. 11beta,21-Dihydroxy-3,20-oxo-5beta-pregnan-18-al + NADP+ <=> Aldosterone + NADPH + H+ (R03713, EC 1.3.1.3). Catalysed by 3-oxo-5-beta-steroid 4-dehydrogenase: AKR1D1.
11beta,21-Dihydroxy-3,20-oxo-5beta-pregnan-18-al => 3alpha,11beta,21-Trihydroxy-20-oxo-5beta-pregnan-18-al. 3alpha,11beta,21-Trihydroxy-20-oxo-5beta-pregnan-18-al + NAD+ <=> 11beta,21-Dihydroxy-3,20-oxo-5beta-pregnan-18-al + NADH + H+ (R04835, EC 1.1.1.50). Catalysed by 3alpha-hydroxysteroid 3-dehydrogenase / chlordecone reductase: 106827243.
11beta,21-Dihydroxy-3,20-oxo-5beta-pregnan-18-al => 3alpha,11beta,21-Trihydroxy-20-oxo-5beta-pregnan-18-al. 3alpha,11beta,21-Trihydroxy-20-oxo-5beta-pregnan-18-al + NADP+ <=> 11beta,21-Dihydroxy-3,20-oxo-5beta-pregnan-18-al + NADPH + H+ (R04836, EC 1.1.1.50). Catalysed by 3alpha-hydroxysteroid 3-dehydrogenase / chlordecone reductase: 106827243.
Cortisone => 17alpha,21-Dihydroxy-5beta-pregnane-3,11,20-trione. 17alpha,21-Dihydroxy-5beta-pregnane-3,11,20-trione + NADP+ <=> Cortisone + NADPH + H+ (R02893, EC 1.3.1.3). Catalysed by 3-oxo-5-beta-steroid 4-dehydrogenase: AKR1D1.
17alpha,21-Dihydroxy-5beta-pregnane-3,11,20-trione => Tetrahydrocortisone. Tetrahydrocortisone + NAD+ <=> 17alpha,21-Dihydroxy-5beta-pregnane-3,11,20-trione + NADH + H+ (R04829, EC 1.1.1.50). Catalysed by 3alpha-hydroxysteroid 3-dehydrogenase / chlordecone reductase: 106827243.
17alpha,21-Dihydroxy-5beta-pregnane-3,11,20-trione => Tetrahydrocortisone. Tetrahydrocortisone + NADP+ <=> 17alpha,21-Dihydroxy-5beta-pregnane-3,11,20-trione + NADPH + H+ (R04830, EC 1.1.1.50). Catalysed by 3alpha-hydroxysteroid 3-dehydrogenase / chlordecone reductase: 106827243.
Estrone 3-sulfate => Estrone. 3'-Phosphoadenylyl sulfate + Estrone <=> Adenosine 3',5'-bisphosphate + Estrone 3-sulfate (R02350, EC 2.8.2.4). Catalysed by estrone sulfotransferase: 106838824, 106838823.
11beta,21-Dihydroxy-5beta-pregnane-3,20-dione => Tetrahydrocorticosterone. Tetrahydrocorticosterone + NAD+ <=> 11beta,21-Dihydroxy-5beta-pregnane-3,20-dione + NADH + H+ (R04837, EC 1.1.1.50). Catalysed by 3alpha-hydroxysteroid 3-dehydrogenase / chlordecone reductase: 106827243.
Tetrahydrocorticosterone => 3alpha,21-Dihydroxy-5beta-pregnane-11,20-dione. Tetrahydrocorticosterone + NADP+ <=> 3alpha,21-Dihydroxy-5beta-pregnane-11,20-dione + NADPH + H+ (R04840, EC 1.1.1.146). Catalysed by corticosteroid 11-beta-dehydrogenase isozyme 1: HSD11B1, HSD11B1L.
11beta,21-Dihydroxy-5beta-pregnane-3,20-dione => Tetrahydrocorticosterone. Tetrahydrocorticosterone + NADP+ <=> 11beta,21-Dihydroxy-5beta-pregnane-3,20-dione + NADPH + H+ (R04838, EC 1.1.1.50). Catalysed by 3alpha-hydroxysteroid 3-dehydrogenase / chlordecone reductase: 106827243.

Other genes on the map
DHRS11 (106844689): dehydrogenase/reductase SDR family member 11 isoform X1 [K22970; EC 1.1.1.62, 1.1.1.270]

Compounds on the reference map, across all species
Cholesterol; Androstenedione; Progesterone; Estrone; Androsterone; Testosterone; 5alpha-Androstane-3,17-dione; Cortisol; Cortisone; Estradiol-17beta; 18-Hydroxycorticosterone; 17alpha-Hydroxyprogesterone; Dehydroepiandrosterone; Aldosterone; Pregnenolone; Corticosterone; 4-Methylpentanal; Estradiol-17alpha; Estrone 3-sulfate; 11-Deoxycorticosterone; 5alpha-Pregnane-3,20-dione; 11alpha-Hydroxyprogesterone; 5beta-Androstane-3,17-dione; Androstan-3alpha,17beta-diol; Dihydrotestosterone; 6beta-Hydroxy-17beta-estradiol; 20alpha-Hydroxy-4-pregnen-3-one; Androstenediol; Etiocholanolone; 17alpha,20alpha-Dihydroxypregn-4-en-3-one; Dehydroepiandrosterone sulfate; Testololactone; 17alpha-Hydroxypregnenolone; 16alpha-Hydroxydehydroepiandrosterone; 16alpha-Hydroxyandrost-4-ene-3,17-dione; Estriol; 11beta-Hydroxyandrost-4-ene-3,17-dione; Adrenosterone; 19-Hydroxyandrost-4-ene-3,17-dione; 7alpha-Hydroxytestosterone; 5beta-Dihydrotestosterone; 19-Hydroxytestosterone; 19-Oxotestosterone; 7alpha-Hydroxyandrost-4-ene-3,17-dione; 19-Oxoandrost-4-ene-3,17-dione; 2-Hydroxyestrone; 2-Methoxyestrone; 16alpha-Hydroxyestrone; 2-Hydroxyestradiol; 2-Methoxy-17beta-estradiol; 17alpha,21-Dihydroxy-5beta-pregnane-3,11,20-trione; Tetrahydrocortisone; Dihydrocortisol; Urocortisol; 11beta,21-Dihydroxy-3,20-oxo-5beta-pregnan-18-al; 3alpha,11beta,21-Trihydroxy-20-oxo-5beta-pregnan-18-al; 11beta,21-Dihydroxy-5beta-pregnane-3,20-dione; Tetrahydrocorticosterone; 21-Hydroxy-5beta-pregnane-3,11,20-trione; 3alpha,21-Dihydroxy-5beta-pregnane-11,20-dione; 5beta-Pregnane-3,20-dione; Pregnanolone; Cortolone; Cortol; 3alpha,20alpha,21-Trihydroxy-5beta-pregnan-11-one; Pregnanediol; 21-Hydroxypregnenolone; 17alpha,21-Dihydroxypregnenolone; 11-Deoxycortisol; 11beta,17alpha,21-Trihydroxypregnenolone; 11-Dehydrocorticosterone; 21-Deoxycortisol; 11beta-Hydroxyprogesterone; 17alpha,20alpha-Dihydroxycholesterol; 20alpha-Hydroxycholesterol; 20alpha,22beta-Dihydroxycholesterol; 22(R)-Hydroxycholesterol; Estradiol-17beta 3-glucuronide; 16-Glucuronide-estriol; Estradiol-17beta 3-sulfate; 2-Methoxyestrone 3-sulfate; 2-Methoxyestradiol-17beta 3-sulfate; 2-Methoxy-estradiol-17beta 3-glucuronide; 2-Methoxyestrone 3-glucuronide; Estrone glucuronide; Testosterone glucuronide; Androsterone glucuronide; Etiocholan-3alpha-ol-17-one 3-glucuronide; Allopregnanolone; Allotetrahydrodeoxycorticosterone; 7alpha-Hydroxypregnenolone; Aldosterone hemiacetal; 5alpha-Dihydrodeoxycorticosterone; 5alpha-Pregnan-20alpha-ol-3-one; 5alpha-Pregnane-3alpha,20alpha-diol; Cholesterol sulfate; 3beta-Hydroxypregn-5-en-20-one sulfate; 7alpha-Hydroxydehydroepiandrosterone; 11beta,17beta-Dihydroxy-4-androsten-3-one; 5alpha-Pregnan-17alpha-ol-3,20-dione; 5alpha-Pregnane-3alpha,17alpha-diol-20-one

Modules complete in this genome
Steroid hormone biosynthesis, cholesterol => pregnenolone => progesterone (M00107)
C21-Steroid hormone biosynthesis, progesterone => cortisol/cortisone (M00109)
C19/C18-Steroid hormone biosynthesis, pregnenolone => androstenedione => estrone (M00110)
C19-Steroid hormone biosynthesis (androgen backdoor pathway), pregnenolone => androsterone => dihydrotestosterone (M00977)
C19-Steroid hormone biosynthesis, pregnenolone => testosterone => dihydrotestosterone (M00976)

Related pathways
Steroid biosynthesis
